Abscisic acid homeostasis

Organism: Synechocystis sp. PCC 6803
Source: Plant Reactome R-SPC-9608520; GO: abscisic acid homeostasis (GO:1902265)

Inferred computationally, by protein orthology, from the curated rice pathway; names of forms and residue numbers follow that pathway's proteins.

Part of: Hormone signaling, transport, and metabolism
Sub-pathways:
- Abscisic acid biosynthesis

Participating genes (sub-pathways included) (2): sll1541, slr1648